Fatty Acid Metabolism in Mycobacterium litorale F4
Subsystem of EMBL GEMs Mycobacterium litorale F4, a genome-scale metabolic model of Mycobacterium litorale F4. It holds 11 reactions and 7 genes.
The model file names no subsystems; reactions are grouped by the subsystem or pathway that their identifiers have in BiGG, VMH, KEGG or MetaCyc, so a group may be only a fragment of its pathway.

1. Palmitoyl CoA desaturase  n C160CoA   n C161CoA, EC 1.14.19.1
   H+ + Nicotinamide adenine dinucleotide phosphate - reduced + O2 + Palmitoyl-CoA (n-C16:0CoA) -> 2 H2O + Hexadecenoyl-CoA (n-C16:1CoA) + Nicotinamide adenine dinucleotide phosphate  (cytosol)
   Genes: WP_078020452.1

2. Stearoyl CoA desaturase  n C180CoA   n C181CoA, EC 1.14.19.1
   H+ + Nicotinamide adenine dinucleotide phosphate - reduced + O2 + Stearoyl-CoA (n-C18:0CoA) -> 2 H2O + Nicotinamide adenine dinucleotide phosphate + Octadecenoyl-CoA (n-C18:1CoA)  (cytosol)
   Genes: WP_078018183.1 or WP_078020922.1

3. Fatty acid oxidation (tetradecanoate)
   ATP + 7 Coenzyme A + 6 Flavin adenine dinucleotide oxidized + 6 H2O + 6 Nicotinamide adenine dinucleotide + Tetradecanoate (n-C14:0) -> 7 Acetyl-CoA + AMP + 6 Flavin adenine dinucleotide reduced + 6 H+ + 6 Nicotinamide adenine dinucleotide - reduced + Diphosphate  (cytosol)
   Genes: WP_078017791.1 and WP_078018454.1 and WP_078020895.1 and WP_078020896.1

4. FAO10
   ATP + 9 Coenzyme A + 7 Flavin adenine dinucleotide oxidized + 8 H2O + 8 Nicotinamide adenine dinucleotide + Octadecenoate (n-C18:1) -> 9 Acetyl-CoA + AMP + 7 Flavin adenine dinucleotide reduced + 8 H+ + 8 Nicotinamide adenine dinucleotide - reduced + Diphosphate  (cytosol)
   Genes: WP_078017791.1 and WP_078018454.1 and WP_078020895.1 and WP_078020896.1

5. FAO11
   ATP + 8 Coenzyme A + 6 Flavin adenine dinucleotide oxidized + 7 H2O + Hexadecenoate (n-C16:1) + 7 Nicotinamide adenine dinucleotide -> 8 Acetyl-CoA + AMP + 6 Flavin adenine dinucleotide reduced + 7 H+ + 7 Nicotinamide adenine dinucleotide - reduced + Diphosphate  (cytosol)
   Genes: WP_078017791.1 and WP_078018454.1 and WP_078020895.1 and WP_078020896.1

6. PLCD
   H2O + Phosphatidyl 1D myo inositol -> 1,2-Diacyl-sn-glycerol (dihexadecanoyl, n-C16:0) + H+ + 1D-myo-Inositol 1-phosphate  (cytosol)

7. PLIPA1E160, EC 3.1.1.32
   H2O + Phosphatidylethanolamine (dihexadecanoyl, n-C16:0) -> 2-Acyl-sn-glycero-3-phosphoethanolamine (n-C16:0) + H+ + Hexadecanoate (n-C16:0)  (cytosol)

8. Fatty acid oxidation (n-C16:0)
   ATP + 8 Coenzyme A + 7 Flavin adenine dinucleotide oxidized + 7 H2O + Hexadecanoate (n-C16:0) + 7 Nicotinamide adenine dinucleotide -> 8 Acetyl-CoA + AMP + 7 Flavin adenine dinucleotide reduced + 7 H+ + 7 Nicotinamide adenine dinucleotide - reduced + Diphosphate  (cytosol)
   Genes: WP_078017791.1 and WP_078018454.1 and WP_078020895.1 and WP_078020896.1

9. PLIPA1E180, EC 3.1.1.32
   H2O + Phosphatidylethanolamine (dioctadecanoyl, n-C18:0) -> 2-Acyl-sn-glycero-3-phosphoethanolamine (n-C18:0) + H+ + Octadecanoate (n-C18:0)  (cytosol)

10. Fatty acid oxidation (octadecanoate)
   ATP + 9 Coenzyme A + 8 Flavin adenine dinucleotide oxidized + 8 H2O + 8 Nicotinamide adenine dinucleotide + Octadecanoate (n-C18:0) -> 9 Acetyl-CoA + AMP + 8 Flavin adenine dinucleotide reduced + 8 H+ + 8 Nicotinamide adenine dinucleotide - reduced + Diphosphate  (cytosol)
   Genes: WP_078017791.1 and WP_078018454.1 and WP_078020895.1 and WP_078020896.1

11. FAS200
   3 H+ + Malonyl-CoA + 2 Nicotinamide adenine dinucleotide phosphate - reduced + Octadecanoate (n-C18:0) -> CO2 + Coenzyme A + H2O + 2 Nicotinamide adenine dinucleotide phosphate + Arachidic acid  (cytosol)

Genes: WP_078020452.1, WP_078018183.1, WP_078020922.1, WP_078017791.1, WP_078018454.1, WP_078020895.1, WP_078020896.1